Phytic acid biosynthesis (lipid-independent)

Organism: Setaria italica
Source: Plant Reactome R-SIT-1119434; GO: obsolete myo-inositol hexakisphosphate biosynthetic process, lipid-independent (GO:0033548)

Inferred computationally, by protein orthology, from the curated rice pathway; names of forms and residue numbers follow that pathway's proteins.

Part of: Phytic acid biosynthesis

Steps, following the curated links (steps without a link are placed after those that make their inputs):

Step 1. Conversion of InsP3 into InsP4
Reaction: I(3,4,6)P3 + ATP → I(3,4,5,6)P4 + ADP
Location: cytosol
Enzyme or catalyst: ITPK, inositol-1,3,4-trisphosphate 5-kinase activity (EC 2.7.1.159)
Where:
  I(3,4,6)P3 = 1D-myo-inositol 3,4,6-trisphosphate
  I(3,4,5,6)P4 = 1D-myo-inositol 3,4,5,6-tetrakisphosphate(8-)
  ITPK = any of LOC101776470, LOC101775806, LOC101760267, LOC101772461, LOC101767712, LOC101770773
Next: step 2

Step 2. Conversion of InsP4 into InsP5
Reaction: I(3,4,5,6)P4 + ATP → I(1,3,4,5,6)P5 + ADP
Location: cytosol
Enzyme or catalyst: ITPK, inositol-3,4,5,6-tetrakisphosphate 1-kinase activity (EC 2.7.1.134)
Where:
  I(1,3,4,5,6)P5 = myo-inositol 1,3,4,5,6-pentakisphosphate(10-)
Next: step 3

Step 3. Conversion of InsP5 to phytate
Reaction: I(1,3,4,5,6)P5 + ATP → IP6 + ADP
Location: cytosol
Enzyme or catalyst: LOC101764096, inositol-1,2,3,4,6-pentakisphosphate 5-kinase activity (EC 2.7.1.140)
Where:
  IP6 = myo-inositol hexakisphosphate(12-)

Step 4. Conversion of Glu-6P into Inositol-3P
Reaction: Glc6P → I3P
Location: cytosol
Enzyme or catalyst: LOC101773790, inositol-3-phosphate synthase activity (EC 5.5.1.4)
Where:
  Glc6P = D-glucopyranose 6-phosphate
  I3P = 1D-myo-inositol 3-phosphate
Next: step 5

Step 5. Conversion of Inositol-3P into InsP2
Reaction: I3P + ATP → I(3,4)P2 + ADP
Location: cytosol
Enzyme or catalyst: LOC101784229, obsolete 2-phosphoglycerate kinase activity (EC 2.7.2)
Where:
  I(3,4)P2 = 1D-myo-inositol 3,4-bisphosphate

Step 6. Conversion of Inositol-3P into Myo-Inositol
Reaction: I3P + H2O → Ins + Pi
Location: cytosol
Enzyme or catalyst: LOC101785092, inositol monophosphate 1-phosphatase activity (EC 3.1.3.25)
Where:
  Ins = myo-inositol

Genes (10): LOC101760267, LOC101764096, LOC101767712, LOC101770773, LOC101772461, LOC101773790, LOC101775806, LOC101776470, LOC101784229, LOC101785092